Ubiquitin-Mediated Degradation of Phosphorylated Cdc25A

Organism: Sus scrofa
Source: Reactome R-SSC-69601

Inferred computationally, by protein orthology, from the curated human pathway; names of forms and residue numbers follow that pathway's proteins.

References, PMID: 10828887, 14603323, 10827953, 12963847, 11298456, 11256629, 18167338, 19734889, 21252624, 14681206, 20348946, 11698191, 23495935

Parent pathway: p53-Independent G1/S DNA Damage Checkpoint

Steps, following the curated links (steps without a link are placed after those that make their inputs):

Step 1: PLK3 phosphorylates CDC25A
ATP + CDC25A → ADP + phospho-CDC25A {O-phospho-L-threonine at 80}
Location: nucleoplasm
Enzyme or catalyst: PLK3, protein serine/threonine kinase activity (EC 2.7.11.-)
References, PMID: 18167338, 21376736
Followed by: step 2

Step 2: GSK3B phosphorylates CDC25A
ATP + phospho-CDC25A {O-phospho-L-threonine at 80} → ADP + phospho-CDC25A {O-phospho-L-serine at 76, O-phospho-L-threonine at 80}
Location: nucleoplasm
Enzyme or catalyst: GSK3B, protein serine/threonine kinase activity (EC 2.7.11.-)
References, PMID: 18167338, 20348946
Followed by: step 7, step 9

Step 3: Phosphorylation of CDC25A by CHEK2
3 ATP + CDC25A → 3 ADP + phospho-CDC25A {O-phospho-L-serine at 124, O-phospho-L-serine at 178, O-phospho-L-serine at 293}
Location: nucleoplasm
Enzyme or catalyst: phospho-CHEK2 {O-phospho-L-threonine at 68, O-phospho-L-serine at 379, O-phospho-L-threonine at 383, O-phospho-L-threonine at 387}, protein serine/threonine kinase activity (EC 2.7.11.-)
References, PMID: 12676583, 12759351, 18480045, 12399544, 11298456
Follows, from another pathway: Phosphorylation and activation of CHEK2 by ATM (in Recruitment and ATM-mediated phosphorylation of repair and signaling proteins at DNA double strand breaks); p-T68-CHEK2 autophosphorylates (in Recruitment and ATM-mediated phosphorylation of repair and signaling proteins at DNA double strand breaks)
Followed by: step 4

Step 4: CHEK1 phosphorylates CHEK2-phosphorylated CDC25A
2 ATP + phospho-CDC25A {O-phospho-L-serine at 124, O-phospho-L-serine at 178, O-phospho-L-serine at 293} → 2 ADP + phospho-CDC25A {O-phospho-L-serine at 76, O-phospho-L-serine at 124, O-phospho-L-serine at 178, O-phospho-L-serine at 279, O-phospho-L-serine at 293}
Location: nucleoplasm
Enzyme or catalyst: p-S317,S345-CHEK1, protein serine/threonine kinase activity (EC 2.7.11.-)
Where:
  p-S317,S345-CHEK1: with O-phospho-L-serine at 317, O-phospho-L-serine at 345
References, PMID: 12676583, 12759351, 18167338, 18480045, 12963847, 14681206
Follows, from another pathway: Recruitment and activation of Chk1 (in G2/M DNA damage checkpoint)
Followed by: step 7, step 9

Step 5: Phosphorylation of CDC25A by CHEK1
5 ATP + CDC25A → 5 ADP + phospho-CDC25A {O-phospho-L-serine at 76, O-phospho-L-serine at 124, O-phospho-L-serine at 178, O-phospho-L-serine at 279, O-phospho-L-serine at 293}
Location: nucleoplasm
Enzyme or catalyst: p-S317,S345-CHEK1, protein serine/threonine kinase activity (EC 2.7.11.-)
References, PMID: 14603323, 12676925, 12676583, 30635443, 9278511, 12759351, 10827953, 18480045, 12963847, 12399544
Follows, from another pathway: Recruitment and activation of Chk1 (in G2/M DNA damage checkpoint)
Followed by: step 7, step 9

Step 6: Phosphorylation of CDC25A by p38 MAPK
2 ATP + CDC25A → 2 ADP + phospho-CDC25A {O-phospho-L-serine at 76, O-phospho-L-serine at 124}
Location: nucleoplasm
Enzyme or catalyst: p-MAPK11/p-MAPK14, protein serine/threonine kinase activity (EC 2.7.11.-)
Where:
  p-MAPK11/p-MAPK14 = any of p-T180,Y182-MAPK11, p-T180,Y182-MAPK14
  p-T180,Y182-MAPK11: with O-phospho-L-threonine at 180, O4'-phospho-L-tyrosine at 182
  p-T180,Y182-MAPK14: with O-phospho-L-threonine at 180, O4'-phospho-L-tyrosine at 182
References, PMID: 19244340, 12963847
Followed by: step 7, step 9

Step 7: Casein kinase I phosphorylates CDC25A
2 ATP + phospho-CDC25A {O-phospho-L-serine at 76, O-phospho-L-serine at 124, O-phospho-L-serine at 178, O-phospho-L-serine at 279, O-phospho-L-serine at 293} → 2 ADP + phospho-CDC25A {O-phospho-L-serine at 76, O-phospho-L-serine at 79, O-phospho-L-serine at 82, O-phospho-L-serine at 124, O-phospho-L-serine at 178, O-phospho-L-serine at 279, O-phospho-L-serine at 293}
Location: nucleoplasm
Enzyme or catalyst: CSNK1A1,CSNK1E, protein serine/threonine kinase activity (active unit: CSNK1A1,CSNK1E) (EC 2.7.11.-)
Where:
  CSNK1A1,CSNK1E = any of CSNK1A1, CSNK1E
References, PMID: 21252624, 20348946

Step 8: CHEK1 phosphorylates NEK11
ATP + NEK11 → phospho-NEK11 + ADP
Location: nucleoplasm
Enzyme or catalyst: p-S317,S345-CHEK1, protein serine/threonine kinase activity (EC 2.7.11.-)
Where:
  phospho-NEK11: with O-phospho-L-serine at 273
References, PMID: 19734889
Follows, from another pathway: Recruitment and activation of Chk1 (in G2/M DNA damage checkpoint)
Followed by: step 9

Step 9: NEK11 phosphorylates CDC25A
3 ATP + phospho-CDC25A {O-phospho-L-serine at 76, O-phospho-L-serine at 124, O-phospho-L-serine at 178, O-phospho-L-serine at 279, O-phospho-L-serine at 293} → 3 ADP + phospho-CDC25A {O-phospho-L-serine at 76, O-phospho-L-serine at 79, O-phospho-L-serine at 82, O-phospho-L-serine at 88, O-phospho-L-serine at 124, O-phospho-L-serine at 178, O-phospho-L-serine at 279, O-phospho-L-serine at 293}
Location: nucleoplasm
Enzyme or catalyst: phospho-NEK11, protein serine/threonine kinase activity (active unit: phospho-NEK11) (EC 2.7.11.-)
References, PMID: 14603323, 20090422, 12759351, 18167338, 18480045, 19734889, 12963847, 14681206

Step 10: Proteolytic degradation of ubiquitinated-Cdc25A
phospho-CDC25A {O-phospho-L-serine at 76, O-phospho-L-serine at 79, O-phospho-L-serine at 82, O-phospho-L-serine at 88, O-phospho-L-serine at 124, O-phospho-L-serine at 178, O-phospho-L-serine at 279, O-phospho-L-serine at 293, ubiquitinylated lysine} → 3 Ubiquitin
Location: nucleoplasm
Enzyme or catalyst: 26S proteasome, endopeptidase activity
Where:
  Ubiquitin = any of RPS27A(1-76), UBA52(1-76), UBC(1-76)
  26S proteasome = complex of 19S regulatory particle, 20S core particle
  19S regulatory particle = complex of 19S RP lid, 19S RP base
  19S RP lid = complex of 19S RP lid particle 2, PSMD8
  19S RP lid particle 2 = complex of 19S RP lid particle 3, 19S RP Lid Module 1
  19S RP lid particle 3 = complex of PSMD6, PSMD3, Ghost homologue of SEM1
  19S RP Lid Module 1 = complex of PSMD11, PSMD7:PSMD12:PSMD13:PSMD14
  PSMD7:PSMD12:PSMD13:PSMD14 = complex of PSMD14, PSMD13, PSMD12, PSMD7
  19S RP base = complex of PSMC4:PSMC5, PSMD1, PSMC2:PSMC1:PSMD2, PSMC3:PSMC6, ADRM1
  PSMC4:PSMC5 = complex of PSMC4, Ghost homologue of PSMC5
  PSMC2:PSMC1:PSMD2 = complex of PSMD2, PSMC2:PSMC1
  PSMC2:PSMC1 = complex of PSMC1, PSMC2
  PSMC3:PSMC6 = complex of PSMC6, PSMC3
  20S core particle = complex of 2 20S CP outer ring, 2 20S CP inner ring
  20S CP outer ring = complex of Ghost homologue of PSMA2, PSMA6, PSMA3, Ghost homologue of PSMA4, Ghost homologue of PSMA5, PSMA7, Ghost homologue of PSMA1
  20S CP inner ring = complex of PSMB3, PSMB7, PSMB1, Ghost homologue of PSMB6, PSMB2, Ghost homologue of PSMB4, A0A286ZS34
References, PMID: 14603323, 12676925, 10827953, 17532163, 21252624, 32242037

Genes (37): A0A286ZS34, ADRM1, CDC25A, CHEK1, CHEK2, CSNK1A1, CSNK1E, GSK3B, MAPK11, MAPK14, NEK11, PLK3, PSMA3, PSMA6, PSMA7, PSMB1, PSMB2, PSMB3, PSMB7, PSMC1, PSMC2, PSMC3, PSMC4, PSMC6, PSMD1, PSMD11, PSMD12, PSMD13, PSMD14, PSMD2, PSMD3, PSMD6, PSMD7, PSMD8, RPS27A, UBA52, UBC